Pathway: Peroxisome - Rhodoferax saidenbachensis
KEGG pathway rsb04146
Organism: Rhodoferax saidenbachensis (Prokaryotes > Bacteria > Betaproteobacteria > Rhodoferax)
Genes are placed on KEGG's reference pathway by orthology. The organism may not use every step.
Only part of this genome's gene assignments is listed here.
Class: Cellular Processes > Transport and catabolism

Peroxisomes are essential organelles that play a key role in redox signalling and lipid homeostasis. They contribute to many crucial metabolic processes such as fatty acid oxidation, biosynthesis of ether lipids and free radical detoxification. The biogenesis of peroxisomes starts with the early peroxins PEX3, PEX16 and PEX19 and proceeds via several steps. The import of membrane proteins into peroxisomes needs PEX19 for recognition, targeting and insertion via docking at PEX3. Matrix proteins in the cytosol are recognized by peroxisomal targeting signals (PTS) and transported to the docking complex at the peroxisomal membrane. Peroxisomes' deficiencies lead to severe and often fatal inherited peroxisomal disorders (PD). PDs are usually classified in two groups. The first group is disorders of peroxisome biogenesis which include Zellweger syndrome, and the second group is single peroxisomal enzyme deficiencies.

Genes:
- RS694_08255: isocitrate dehydrogenase [K00031; EC 1.1.1.42]
- RS694_08265: isocitrate dehydrogenase [K00031; EC 1.1.1.42]
- RS694_07770: malonyl-CoA decarboxylase [K01578; EC 4.1.1.9]
- RS694_02235: hypothetical protein [K01897; EC 6.2.1.3]
- RS694_09915: AMP-binding acetyl-CoA synthetase [K01897; EC 6.2.1.3]
- RS694_15435: AMP-binding acetyl-CoA synthetase [K01897; EC 6.2.1.3]
